DTDP-L-rhamnose biosynthesis in Marinobacter excellens LAMA 842

Class: Carbohydrate biosynthesis. Proteins placed by automatic annotation (unreviewed entries).

Member: dTDP-4-dehydrorhamnose 3,5-epimerase (EC 5.1.3.13). Genes: J122_1021 (A0A137SEN7)
  dTDP-4-dehydro-6-deoxy-alpha-D-glucose = dTDP-4-dehydro-beta-L-rhamnose [RHEA:16969]
Member: dTDP-4-dehydrorhamnose reductase (EC 1.1.1.133). Genes: J122_3474 (A0A137S412), J122_1025 (A0A137SEN8)
  dTDP-beta-L-rhamnose + NADP(+) = dTDP-4-dehydro-beta-L-rhamnose + NADPH + H(+) [RHEA:21796]
